Selenocysteinyl-tRNA(Sec) biosynthesis in Saitoella complicata NRRL Y-17804

Class: Aminoacyl-tRNA biosynthesis. Proteins placed by automatic annotation (unreviewed entries).

Other members. Genes: G7K_0302-t1 (A0A0E9N8A5), G7K_4694-t1 (A0A0E9NMC6)
